Organism: Desulfobulbus propionicus DSM 2032. Proteins placed by automatic annotation (unreviewed entries).

Sub-pathway: 7,8-dihydrofolate from 2-amino-4-hydroxy-6-hydroxymethyl-7,8-dihydropteridine diphosphate and 4-aminobenzoate
Step 1 of 2: dihydropteroate synthase (EC 2.5.1.15). Genes: Despr_0931 (A0A7U3YKL9)
  (7,8-dihydropterin-6-yl)methyl diphosphate + 4-aminobenzoate = 7,8-dihydropteroate + diphosphate [RHEA:19949]
Step 2 of 2: tetrahydrofolate synthase (EC 6.3.2.17); dihydrofolate synthase (EC 6.3.2.12). Genes: Despr_1563 (A0A7U3YLR4)
  (6S)-5,6,7,8-tetrahydrofolyl-(gamma-L-Glu)(n) + L-glutamate + ATP = (6S)-5,6,7,8-tetrahydrofolyl-(gamma-L-Glu)(n+1) + ADP + phosphate + H(+) [RHEA:10580]
  7,8-dihydropteroate + L-glutamate + ATP = 7,8-dihydrofolate + ADP + phosphate + H(+) [RHEA:23584]
  10-formyltetrahydrofolyl-(gamma-L-Glu)(n) + L-glutamate + ATP = 10-formyltetrahydrofolyl-(gamma-L-Glu)(n+1) + ADP + phosphate + H(+) [RHEA:51904]
  (6R)-5,10-methylenetetrahydrofolyl-(gamma-L-Glu)(n) + L-glutamate + ATP = (6R)-5,10-methylenetetrahydrofolyl-(gamma-L-Glu)(n+1) + ADP + phosphate + H(+) [RHEA:51912]

Sub-pathway: 5,6,7,8-tetrahydrofolate from 7,8-dihydrofolate
Step 1 of 1: dihydrofolate reductase (EC 1.5.1.3). Genes: Despr_3345 (A0A7U4DQQ5)
  (6S)-5,6,7,8-tetrahydrofolate + NADP(+) = 7,8-dihydrofolate + NADPH + H(+) [RHEA:15009]

Not placed at a step:
Other members. Genes: Despr_0524 (A0A7U4DN68)

Pathway: tetrahydrofolate biosynthesis (cofactor biosynthesis) in Desulfobulbus propionicus DSM 2032.
